A KEGG organism pathway
Organism: Citrobacter enshiensis (Prokaryotes > Bacteria > Enterobacteria > Citrobacter)
The steps and any description are KEGG's general ones. This genome's genes are matched to them by orthology.

Reactions:
  Geraniol => Geranial. Geraniol + NADP+ <=> Geranial + NADPH + H+ (R03581, EC 1.1.1.183). Catalysed by alcohol/geraniol dehydrogenase (NADP+): P2W74_20220.
  7-Methyl-3-oxo-6-octenoyl-CoA => 5-Methylhex-4-enoyl-CoA. 7-Methyl-3-oxo-6-octenoyl-CoA + CoA <=> 5-Methylhex-4-enoyl-CoA + Acetyl-CoA (R08091, EC 2.3.1.16). Catalysed by acetyl-CoA acyltransferase: fadI (P2W74_07135), fadA (P2W74_22770).
  (2E)-5-Methylhexa-2,4-dienoyl-CoA => 3-Hydroxy-5-methylhex-4-enoyl-CoA. (2E)-5-Methylhexa-2,4-dienoyl-CoA + H2O <=> 3-Hydroxy-5-methylhex-4-enoyl-CoA (R08093, EC 4.2.1.17). Catalysed by enoyl-CoA hydratase: P2W74_11640; 3-hydroxyacyl-CoA dehydrogenase / enoyl-CoA hydratase / 3-hydroxybutyryl-CoA epimerase: fadJ (P2W74_07140); 3-hydroxyacyl-CoA dehydrogenase / enoyl-CoA hydratase / 3-hydroxybutyryl-CoA epimerase / enoyl-CoA isomerase: fadB (P2W74_22765).
  3-Hydroxy-5-methylhex-4-enoyl-CoA => 5-Methyl-3-oxo-4-hexenoyl-CoA. 3-Hydroxy-5-methylhex-4-enoyl-CoA + NAD+ <=> 5-Methyl-3-oxo-4-hexenoyl-CoA + NADH + H+ (R08094, EC 1.1.1.35). Catalysed by 3-hydroxyacyl-CoA dehydrogenase / enoyl-CoA hydratase / 3-hydroxybutyryl-CoA epimerase: fadJ; 3-hydroxyacyl-CoA dehydrogenase / enoyl-CoA hydratase / 3-hydroxybutyryl-CoA epimerase / enoyl-CoA isomerase: fadB.
  5-Methyl-3-oxo-4-hexenoyl-CoA => 3-Methylcrotonyl-CoA. 5-Methyl-3-oxo-4-hexenoyl-CoA + CoA <=> 3-Methylcrotonyl-CoA + Acetyl-CoA (R08095, EC 2.3.1.16). Catalysed by acetyl-CoA acyltransferase: fadI, fadA.
  cis-2-Methyl-5-isopropylhexa-2,5-dienoyl-CoA => 3-Hydroxy-2,6-dimethyl-5-methylene-heptanoyl-CoA. cis-2-Methyl-5-isopropylhexa-2,5-dienoyl-CoA + H2O <=> 3-Hydroxy-2,6-dimethyl-5-methylene-heptanoyl-CoA (R06411, EC 4.2.1.17). Catalysed by enoyl-CoA hydratase: P2W74_11640; 3-hydroxyacyl-CoA dehydrogenase / enoyl-CoA hydratase / 3-hydroxybutyryl-CoA epimerase: fadJ; 3-hydroxyacyl-CoA dehydrogenase / enoyl-CoA hydratase / 3-hydroxybutyryl-CoA epimerase / enoyl-CoA isomerase: fadB.
  trans-2-Methyl-5-isopropylhexa-2,5-dienoyl-CoA => 3-Hydroxy-2,6-dimethyl-5-methylene-heptanoyl-CoA. trans-2-Methyl-5-isopropylhexa-2,5-dienoyl-CoA + H2O <=> 3-Hydroxy-2,6-dimethyl-5-methylene-heptanoyl-CoA (R06412, EC 4.2.1.17). Catalysed by enoyl-CoA hydratase: P2W74_11640; 3-hydroxyacyl-CoA dehydrogenase / enoyl-CoA hydratase / 3-hydroxybutyryl-CoA epimerase: fadJ; 3-hydroxyacyl-CoA dehydrogenase / enoyl-CoA hydratase / 3-hydroxybutyryl-CoA epimerase / enoyl-CoA isomerase: fadB.
  Nerol => cis-Citral. Nerol + NADP+ <=> cis-Citral + NADPH + H+ (R08083, EC 1.1.1.183). Catalysed by alcohol/geraniol dehydrogenase (NADP+): P2W74_20220.

This pathway is Pinene, camphor and geraniol degradation - Citrobacter enshiensis.
KEGG pathway cens00907
Class: Metabolism > Metabolism of terpenoids and polyketides
